One subsystem of AGORA2 Escherichia coli ERR2221214, a genome-scale metabolic model of Escherichia coli ERR2221214, version 2.01: 35 reactions and 22 genes.

reaction | equation | compartment | EC | gene rule | PMID
Ethanolamine ammonia-lyase | Ethanolamine → Acetaldehyde + Ammonium | cytosol | 4.3.1.7 | ERR2221214.contigs.RAST.CDS.1117 or ERR2221214.contigs.RAST.CDS.1118 | -
glucosamine-1-phosphate N-acetyltransferase | Acetyl-CoA + D-Glucosamine 1-phosphate → N-Acetyl-D-glucosamine 1-phosphate + CoA + H+ | cytosol | 2.3.1.157 | ERR2221214.contigs.RAST.CDS.1828 and ERR2221214.contigs.RAST.CDS.1828 | -
glutamine synthetase (uaaAgld) | ATP + Ammonium + Undecaprenyl-diphospho-N-acetylmuramoyl-(N-acetylglucosamine)-L-alanyl-D-glutamyl-L-lysyl-D-alanyl-D-alanine → ADP + H+ + phosphate + Undecaprenyl-diphospho-N-acetylmuramoyl-(N-acetylglucosamine)-L-alanyl-D-glutaminyl-L-lysyl-D-alanyl-D-alanine | cytosol | 6.3.1.2 | ERR2221214.contigs.RAST.CDS.1667 | -
3-hydroxybutyryl-CoA dehydrogenase | 3-hydroxyadipyl-CoA + NAD+ → 2 H+ + NADH + 3-Oxoadipyl-CoA | cytosol | 1.1.1.157 | - | -
Hexadecanoyl(palmitoyl)-glycerol-3-phosphate O-acyltransferase | Glycerol 3-phosphate + fa6coa,Iso-C16:0 CoA Isohexadecanoyl-CoA ⇌ 1-hexadecanoyl-sn-glycerol 3-phosphate + CoA | cytosol | - | ERR2221214.contigs.RAST.CDS.166 or (ERR2221214.contigs.RAST.CDS.3084 and ERR2221214.contigs.RAST.CDS.918) | -
phosphoglucosamine mutase | D-Glucosamine 1-phosphate ⇌ D-Glucosamine 6-phosphate | cytosol | 5.4.2.10 | ERR2221214.contigs.RAST.CDS.2977 | -
Stearoyl-glycerol-3-phosphate O-acyltransferase | Glycerol 3-phosphate + Stearoyl-CoA (n-C18:0CoA) → 1-octadecanoyl-sn-glycerol 3-phosphate + CoA | cytosol | - | ERR2221214.contigs.RAST.CDS.166 or (ERR2221214.contigs.RAST.CDS.918 and ERR2221214.contigs.RAST.CDS.3084) | -
Tetradecanoyl-CoA(myristoyl)-glycerol-3-phosphate O-acyltransferase | Glycerol 3-phosphate + Tetradecanoyl-CoA (n-C14:0CoA) ⇌ 1-tetradecanoyl-sn-glycerol 3-phosphate + CoA | cytosol | - | ERR2221214.contigs.RAST.CDS.166 or (ERR2221214.contigs.RAST.CDS.918 and ERR2221214.contigs.RAST.CDS.3084) | -
dTDP-4-amino-4,6-dideoxy-D-glucose transaminase | dTDP-4-dehydro-6-deoxy-alpha-D-glucose(2-) + L-glutamate → 2-Oxoglutarate + dTDP-4-amino-4,6-dideoxy-D-galactose | cytosol | 2.6.1.59 | ERR2221214.contigs.RAST.CDS.473 | -
dTDP-4-amino-4,6-dideoxy-D-glucose acetyltransferase | Acetyl-CoA + dTDP-4-amino-4,6-dideoxy-D-galactose → CoA + dTDP-4-acetamido-4,6-dideoxy-D-galactose + H+ | cytosol | 2.3.1.210 | ERR2221214.contigs.RAST.CDS.472 | -
DTDP-4-Dehydrorhamnose 3, 5-Epimerase | dTDP-4-dehydro-6-deoxy-alpha-D-glucose(2-) → dTDP-4-dehydro-6-deoxy-L-mannose(2-) | cytosol | 5.1.3.13 | ERR2221214.contigs.RAST.CDS.4127 | -
myristoyl-lipoteichoic acid synthesis (n=24), linked, N-acetylglucosamine substituted | Myristoyllipoteichoic acid (n=24), linked, unsubstituted + 24 UDP-N-acetyl-alpha-D-glucosamine(2-) ⇌ 24 H+ + Myristoyllipoteichoic acid (n=24), linked, N-acetyl-D-glucosamine + 24 UDP | cytosol | 2.7.8.- | ERR2221214.contigs.RAST.CDS.466 | -
palmitoyl-lipoteichoic acid synthesis (n=24), linked, N-acetylglucosamine substituted | Palmitoyllipoteichoic acid (n=24), linked, unsubstituted + 24 UDP-N-acetyl-alpha-D-glucosamine(2-) ⇌ 24 H+ + Palmitoyllipoteichoic acid (n=24), linked, N-acetyl-D-glucosamine + 24 UDP | cytosol | 2.7.8.- | ERR2221214.contigs.RAST.CDS.466 | -
stearoyl-lipoteichoic acid synthesis (n=24), linked, N-acetylglucosamine substituted | Stearoyllipoteichoic acid (n=24), linked, unsubstituted + 24 UDP-N-acetyl-alpha-D-glucosamine(2-) ⇌ 24 H+ + Stearoyllipoteichoic acid (n=24), linked, N-acetyl-D-glucosamine + 24 UDP | cytosol | 2.7.8.- | ERR2221214.contigs.RAST.CDS.466 | -
anteisopentadecanoyl-lipoteichoic acid synthesis (n=24), linked, N-acetylglucosamine substituted | Anteisopentadecanoyllipoteichoic acid (n=24), linked, unsubstituted + 24 UDP-N-acetyl-alpha-D-glucosamine(2-) ⇌ Anteisopentadecanoyllipoteichoic acid (n=24), linked, N-acetyl-D-glucosamine + 24 H+ + 24 UDP | cytosol | 2.7.8.- | ERR2221214.contigs.RAST.CDS.466 | -
anteisoheptadecanoyl-lipoteichoic acid synthesis (n=24), linked, N-acetylglucosamine substituted | Anteisoheptadecanoyllipoteichoic acid (n=24), linked, unsubstituted + 24 UDP-N-acetyl-alpha-D-glucosamine(2-) ⇌ Anteisoheptadecanoyllipoteichoic acid (n=24), linked, N-acetyl-D-glucosamine + 24 H+ + 24 UDP | cytosol | 2.7.8.- | ERR2221214.contigs.RAST.CDS.466 | -
isotetradecanoyl-lipoteichoic acid synthesis (n=24), linked, N-acetylglucosamine substituted | Isotetradecanoyllipoteichoic acid (n=24), linked, unsubstituted + 24 UDP-N-acetyl-alpha-D-glucosamine(2-) ⇌ 24 H+ + Isotetradecanoyllipoteichoic acid (n=24), linked, N-acetyl-D-glucosamine + 24 UDP | cytosol | 2.7.8.- | ERR2221214.contigs.RAST.CDS.466 | -
isopentadecanoyl-lipoteichoic acid synthesis (n=24), linked, N-acetylglucosamine substituted | Isopentadecanoyllipoteichoic acid (n=24), linked, unsubstituted + 24 UDP-N-acetyl-alpha-D-glucosamine(2-) ⇌ 24 H+ + Isopentadecanoyllipoteichoic acid (n=24), linked, N-acetyl-D-glucosamine + 24 UDP | cytosol | 2.7.8.- | ERR2221214.contigs.RAST.CDS.466 | -
isohexadecanoyl-lipoteichoic acid synthesis (n=24), linked, N-acetylglucosamine substituted | Isohexadecanoyllipoteichoic acid (n=24), linked, unsubstituted + 24 UDP-N-acetyl-alpha-D-glucosamine(2-) ⇌ 24 H+ + Isohexadecanoyllipoteichoic acid (n=24), linked, N-acetyl-D-glucosamine + 24 UDP | cytosol | 2.7.8.- | ERR2221214.contigs.RAST.CDS.466 | -
isoheptadecanoyl-lipoteichoic acid synthesis (n=24), linked, N-acetylglucosamine substituted | Isoheptadecanoyllipoteichoic acid (n=24), linked, unsubstituted + 24 UDP-N-acetyl-alpha-D-glucosamine(2-) ⇌ 24 H+ + Isoheptadecanoyllipoteichoic acid (n=24), linked, N-acetyl-D-glucosamine + 24 UDP | cytosol | 2.7.8.- | ERR2221214.contigs.RAST.CDS.466 | -
UDP-N-acetylenolpyruvoylglucosamine reductase | H+ + NADPH + UDP-N-acetyl-3-O-(1-carboxyvinyl)-D-glucosamine → NADP+ + UDP-N-acetylmuramate | cytosol | 1.1.1.158 | ERR2221214.contigs.RAST.CDS.5 | -
UDP-N-acetylmuramoyl-L-alanine synthetase | L-alanine + ATP + UDP-N-acetylmuramate → ADP + H+ + phosphate + UDP-N-acetylmuramoyl-L-alanine | cytosol | 6.3.2.8 | ERR2221214.contigs.RAST.CDS.2005 | -
UDP-N-acetylmuramoyl-L-alanyl-D-glutamate synthetase | ATP + D-Glutamate + UDP-N-acetylmuramoyl-L-alanine → ADP + H+ + phosphate + UDP-N-acetylmuramoyl-L-alanyl-D-glutamate | cytosol | 6.3.2.9 | ERR2221214.contigs.RAST.CDS.2008 | -
UDP-N-acetylmuramoyl-L-alanyl-D-glutamyl-meso-2,6-diaminopimelate synthetase | meso-2,6-Diaminoheptanedioate + ATP + UDP-N-acetylmuramoyl-L-alanyl-D-glutamate → ADP + H+ + phosphate + UDP-N-acetylmuramoyl-L-alanyl-D-gamma-glutamyl-meso-2,6-diaminopimelate | cytosol | 6.3.2.13 | ERR2221214.contigs.RAST.CDS.2011 | -
UDP-N-acetylmuramoyl-L-alanyl-D-glutamyl-meso-2,6-diaminopimeloyl-D-alanyl-D-alanine synthetase | D-Alanyl-D-alanine + ATP + UDP-N-acetylmuramoyl-L-alanyl-D-gamma-glutamyl-meso-2,6-diaminopimelate → ADP + H+ + phosphate + UDP-N-acetylmuramoyl-L-alanyl-D-glutamyl-meso-2,6-diaminopimeloyl-D-alanyl-D-alanine | cytosol | 6.3.2.15 | - | -
phospho-N-acetylmuramoyl-pentapeptide-transferase (meso-2,6-diaminopimelate) | Undecaprenyl phosphate + UDP-N-acetylmuramoyl-L-alanyl-D-glutamyl-meso-2,6-diaminopimeloyl-D-alanyl-D-alanine → Undecaprenyl-diphospho-N-acetylmuramoyl-L-alanyl-D-glutamyl-meso-2,6-diaminopimeloyl-D-alanyl-D-alanine + UMP | cytosol | 2.7.8.13 | ERR2221214.contigs.RAST.CDS.2009 | -
UDP-N-acetylglucosamine-N-acetylmuramyl-(pentapeptide)pyrophosphoryl-undecaprenol N-acetylglucosamine transferase | UDP-N-acetyl-alpha-D-glucosamine(2-) + Undecaprenyl-diphospho-N-acetylmuramoyl-L-alanyl-D-glutamyl-meso-2,6-diaminopimeloyl-D-alanyl-D-alanine → H+ + Undecaprenyl-diphospho-N-acetylmuramoyl-(N-acetylglucosamine)-L-ala-D-glu-meso-2,6-diaminopimeloyl-D-ala-D-ala + UDP | cytosol | 2.4.1.227 | ERR2221214.contigs.RAST.CDS.2006 | -
glutamine synthetase (uaagmda) | ATP + Ammonium + Undecaprenyl-diphospho-N-acetylmuramoyl-(N-acetylglucosamine)-L-ala-D-glu-meso-2,6-diaminopimeloyl-D-ala-D-ala → ADP + H+ + phosphate + Undecaprenyl-diphospho-N-acetylmuramoyl-(N-acetylglucosamine)-L-alanyl-D-glutaminyl-meso-2,6-diaminopimeloyl-D-alanyl-D-alanine | cytosol | 6.3.1.2 | ERR2221214.contigs.RAST.CDS.1667 | -
Peptidoglycan subunit synthesis | Peptidoglycan polymer (n-1 subunits) + H+ + Undecaprenyl-diphospho-N-acetylmuramoyl-(N-acetylglucosamine)-L-ala-D-glu-meso-2,6-diaminopimeloyl-D-ala-D-ala → Peptidoglycan polymer (n subunits) + CO2 + Undecaprenyl diphosphate | cytosol | - | ERR2221214.contigs.RAST.CDS.1209 or ERR2221214.contigs.RAST.CDS.2737 | -
undecaprenyl-diphosphatase | H2O + Undecaprenyl diphosphate → H+ + phosphate + Undecaprenyl phosphate | cytosol | 3.6.1.27 | ERR2221214.contigs.RAST.CDS.3086 | -
UDP-N-acetylglucosamine:undecaprenylphosphate N-acetylglucosamine -1-phosphate transferase | UDP-N-acetyl-alpha-D-glucosamine(2-) + Undecaprenyl phosphate → UMP + Undecaprenyl diphospho N-acetyl-glucosamine | cytosol | 2.7.8.33 | ERR2221214.contigs.RAST.CDS.466 | -
phospho-N-acetylmuramoyl-pentapeptide-transferase (gamma-glutamate) | UDP-N-acetylmuramoyl-L-alanyl-gamma-D-glutamyl-L-lysyl-D-alanyl-D-alanine + Undecaprenyl phosphate → Undecaprenyl-diphospho-N-acetylmuramoyl-L-alanyl-gamma-D-glutamyl-L-lysyl-D-alanyl-D-alanine + UMP | cytosol | 2.7.8.13 | ERR2221214.contigs.RAST.CDS.2009 | -
UDP-N-acetylglucosamine-N-acetylmuramyl-(pentapeptide)pyrophosphoryl-undecaprenol N-acetylglucosamine transferase | Undecaprenyl-diphospho-N-acetylmuramoyl-L-alanyl-gamma-D-glutamyl-L-lysyl-D-alanyl-D-alanine + UDP-N-acetyl-alpha-D-glucosamine(2-) → H+ + Undecaprenyl-diphospho-N-acetylmuramoyl-(N-acetylglucosamine)-L-alanyl-gamma-D-glutamyl-L-lysyl-D-alanyl-D-alanine + UDP | cytosol | 2.4.1.227 | ERR2221214.contigs.RAST.CDS.2006 | -
glutamine synthetase (uaaGgla) | ATP + Ammonium + Undecaprenyl-diphospho-N-acetylmuramoyl-(N-acetylglucosamine)-L-alanyl-gamma-D-glutamyl-L-lysyl-D-alanyl-D-alanine → ADP + H+ + phosphate + Undecaprenyl-diphospho-N-acetylmuramoyl-(N-acetylglucosamine)-L-alanyl-D-isoglutaminyl-L-lysyl-D-alanyl-D-alanine | cytosol | 6.3.1.2 | ERR2221214.contigs.RAST.CDS.1667 | -
Undecaprenyl diphosphate synthase | Farnesyl diphosphate + 8 Isopentenyl diphosphate → 8 Diphosphate + Undecaprenyl diphosphate | cytosol | 2.5.1.31 | ERR2221214.contigs.RAST.CDS.1183 | -

Genes: ERR2221214.contigs.RAST.CDS.466, ERR2221214.contigs.RAST.CDS.1117, ERR2221214.contigs.RAST.CDS.1118, ERR2221214.contigs.RAST.CDS.1828, ERR2221214.contigs.RAST.CDS.1667, ERR2221214.contigs.RAST.CDS.166, ERR2221214.contigs.RAST.CDS.3084, ERR2221214.contigs.RAST.CDS.918, ERR2221214.contigs.RAST.CDS.2009, ERR2221214.contigs.RAST.CDS.1209, ERR2221214.contigs.RAST.CDS.2737, ERR2221214.contigs.RAST.CDS.2977, ERR2221214.contigs.RAST.CDS.472, ERR2221214.contigs.RAST.CDS.473, ERR2221214.contigs.RAST.CDS.4127, ERR2221214.contigs.RAST.CDS.2011, ERR2221214.contigs.RAST.CDS.2006, ERR2221214.contigs.RAST.CDS.2008, ERR2221214.contigs.RAST.CDS.2005, ERR2221214.contigs.RAST.CDS.5, ERR2221214.contigs.RAST.CDS.3086, ERR2221214.contigs.RAST.CDS.1183

Subsystem: Cell wall biosynthesis